Coenzyme A biosynthesis in Anaerococcus nagyae

Class: Cofactor biosynthesis. Proteins placed by automatic annotation (unreviewed entries).

Sub-pathway: CoA from (R)-pantothenate
Step 1 of 5: pantothenate kinase (EC 2.7.1.33). Genes: coaX (DXA39_02150, A0A3E2TJ68), coaX (DXA39_02340, A0A3E2TJF1)
  (R)-pantothenate + ATP = (R)-4'-phosphopantothenate + ADP + H(+) [RHEA:16373]
Step 3 of 5: phosphopantothenoylcysteine decarboxylase (EC 4.1.1.36); phosphopantothenate--cysteine ligase (CTP) (EC 6.3.2.5). Genes: coaBC (DXA39_05235, A0A3E2TIR2)
  N-[(R)-4-phosphopantothenoyl]-L-cysteine + H(+) = (R)-4'-phosphopantetheine + CO2 [RHEA:16793]
  (R)-4'-phosphopantothenate + L-cysteine + CTP = N-[(R)-4-phosphopantothenoyl]-L-cysteine + CMP + diphosphate + H(+) [RHEA:19397]
Step 4 of 5: pantetheine-phosphate adenylyltransferase (EC 2.7.7.3). Genes: coaD (DXA39_04385, A0A3E2TIA8)
  (R)-4'-phosphopantetheine + ATP + H(+) = 3'-dephospho-CoA + diphosphate [RHEA:19801]
Step 5 of 5: dephospho-CoA kinase (EC 2.7.1.24). Genes: coaE (DXA39_02490, A0A3E2TJE8)
  3'-dephospho-CoA + ATP = ADP + CoA + H(+) [RHEA:18245]
